Organism: Triticum dicoccoides
Source: MapMan bin assignment (PLAZA 5.0)

Genes assigned to this bin (2):
- TRIDC1AG024680
- TRIDC1BG029790

MapMan bin: Cell cycle organisation > mitosis and meiosis > meiotic recombination > meiotic double strand break processing > MRE11-RAD50-NBS1 (MRN) complex > component NBS1
Identifier: 13.3.5.3.1.3
Parent bin: Cell cycle organisation > mitosis and meiosis > meiotic recombination > meiotic double strand break processing > MRE11-RAD50-NBS1 (MRN) complex
